Pathway: Valine, leucine and isoleucine biosynthesis - Montipora capricornis (leaf plate montipora)
KEGG pathway mcaz00290
Organism: Montipora capricornis (leaf plate montipora) (Eukaryotes > Animals > other Eumetazoa > Cnidarians)
Projected from a reference pathway through KEGG orthologs, so not all of it need apply to this organism.
Class: Metabolism > Amino acid metabolism

[Isoleucine biosynthesis, threonine => 2-oxobutanoate => isoleucine (module M00570, partly present)]
Step 1: L-Threonine => 2-Oxobutanoate. L-Threonine <=> 2-Oxobutanoate + Ammonia (R00996, EC 4.3.1.19). Catalysed by threonine dehydratase: 138023021; L-serine/L-threonine ammonia-lyase: 138046988.
Step 2: 2-Oxobutanoate => (S)-2-Aceto-2-hydroxybutanoate. Reaction R08648. No gene is listed for this step.
Step 3: (S)-2-Aceto-2-hydroxybutanoate <=> (R)-3-Hydroxy-3-methyl-2-oxopentanoate. Reaction R05069. No gene is listed for this step.
Step 4: (R)-3-Hydroxy-3-methyl-2-oxopentanoate <=> (R)-2,3-Dihydroxy-3-methylpentanoate. Reaction R05068. No gene is listed for this step.
Step 5: (R)-2,3-Dihydroxy-3-methylpentanoate => (S)-3-Methyl-2-oxopentanoic acid. (R)-2,3-Dihydroxy-3-methylpentanoate <=> (S)-3-Methyl-2-oxopentanoic acid + H2O (R05070, EC 4.2.1.9). Catalysed by dihydroxy-acid dehydratase: 138055508, 138058145.
Step 6: (S)-3-Methyl-2-oxopentanoic acid => L-Isoleucine. L-Isoleucine + 2-Oxoglutarate <=> (S)-3-Methyl-2-oxopentanoic acid + L-Glutamate (R02199, EC 2.6.1.42). Catalysed by branched-chain amino acid aminotransferase: 138059609.

[Further reactions]
* (R)-2,3-Dihydroxy-3-methylbutanoate => 3-Methyl-2-oxobutanoic acid. (R)-2,3-Dihydroxy-3-methylbutanoate <=> 3-Methyl-2-oxobutanoic acid + H2O (R04441, EC 4.2.1.9). Catalysed by dihydroxy-acid dehydratase: 138055508, 138058145.
* 3-Methyl-2-oxobutanoic acid => L-Valine. L-Valine + 2-Oxoglutarate <=> 3-Methyl-2-oxobutanoic acid + L-Glutamate (R01214, EC 2.6.1.42). Catalysed by branched-chain amino acid aminotransferase: 138059609.
* L-Leucine <=> 4-Methyl-2-oxopentanoate. L-Leucine + 2-Oxoglutarate <=> 4-Methyl-2-oxopentanoate + L-Glutamate (R01090, EC 2.6.1.42). Catalysed by branched-chain amino acid aminotransferase: 138059609.

[Compounds on the reference map, across all species]
Pyruvate; Acetyl-CoA; 2-Oxobutanoate; L-Leucine; 3-Methyl-2-oxobutanoic acid; L-Valine; L-Threonine; 4-Methyl-2-oxopentanoate; L-Isoleucine; (S)-3-Methyl-2-oxopentanoic acid; 2-Methylmaleate; alpha-Isopropylmalate; (R)-2-Methylmalate; 2-Isopropylmaleate; 3-Hydroxy-3-methyl-2-oxobutanoic acid; (2S)-2-Isopropyl-3-oxosuccinate; (R)-2,3-Dihydroxy-3-methylbutanoate; (2R,3S)-3-Isopropylmalate; (S)-2-Aceto-2-hydroxybutanoate; (R)-2,3-Dihydroxy-3-methylpentanoate; (S)-2-Acetolactate; D-erythro-3-Methylmalate; (R)-3-Hydroxy-3-methyl-2-oxopentanoate

[Related pathways]
* Glycine, serine and threonine metabolism; Valine, leucine and isoleucine degradation; Pyruvate metabolism
